# Benzoate degradation - Methanoculleus submarinus
KEGG pathway msum00362
Organism: Methanoculleus submarinus (Prokaryotes > Archaea > Methanobacteriota > Methanoculleus)
Genes are placed on KEGG's reference pathway by orthology. The organism may not use every step.
Class: Metabolism > Xenobiotics biodegradation and metabolism

[Reactions]
2-Hydroxymuconate <=> gamma-Oxalocrotonate (R03966, EC 5.3.2.6). Catalysed by 4-oxalocrotonate tautomerase: OH143_05205.
Acetoacetyl-CoA => Acetyl-CoA. 2 Acetyl-CoA <=> CoA + Acetoacetyl-CoA (R00238, EC 2.3.1.9). Catalysed by acetyl-CoA C-acetyltransferase: OH143_06080.

[Compounds on the reference map, across all species]
Pyruvate; Acetyl-CoA; Oxaloacetate; Acetaldehyde; Catechol; Succinyl-CoA; Phenol; 4-Hydroxybenzoate; Benzoate; 2,3-Dihydroxybenzoate; 3,4-Dihydroxybenzoate; Acetoacetyl-CoA; Benzoyl-CoA; Glutaryl-CoA; Hydroquinone; 3-Hydroxybenzoate; 2-Hydroxy-2,4-pentadienoate; 2,5-Dihydroxybenzoate; 2-Hydroxymuconate semialdehyde; 3-Oxoadipate; Crotonoyl-CoA; Pimeloyl-CoA; (S)-3-Hydroxybutanoyl-CoA; 3-Carboxy-cis,cis-muconate; 2-Carboxy-2,5-dihydro-5-oxofuran-2-acetate; Benzene; Resorcinol; 2-Maleylacetate; 3-Oxoadipyl-CoA; Glutaconyl-1-CoA; cis,cis-Muconate; 2-Hydroxymuconate; 4-Methoxybenzoate; Benzene-1,2,4-triol; 4-Hydroxybenzoyl-CoA; gamma-Oxalocrotonate; 2-Oxo-2,3-dihydrofuran-5-acetate; 4-Hydroxy-2-oxopentanoate; 2-Pyrone-4,6-dicarboxylate; 3-Hydroxy-cis,cis-muconate; 4-Oxocyclohexanecarboxylate; cis-1,2-Dihydrobenzene-1,2-diol; 4-Carboxy-4-hydroxy-2-oxoadipate; (1E,3E)-4-Hydroxybuta-1,3-diene-1,2,4-tricarboxylate; trans-4-Hydroxycyclohexanecarboxylate; (1E)-4-Oxobut-1-ene-1,2,4-tricarboxylate; 3-Carboxy-2-hydroxymuconate semialdehyde; 4-Carboxy-2-hydroxymuconate semialdehyde; 3-Carboxy-2,5-dihydro-5-oxofuran-2-acetate; 2-Hydroxy-2-hydropyrone-4,6-dicarboxylate; Parapyruvate; 4-Methylene-2-oxoglutarate; (1R,6S)-1,6-Dihydroxycyclohexa-2,4-diene-1-carboxylate; Cyclohexa-1,5-diene-1-carbonyl-CoA; 2-Aminobenzenesulfonate; 3-Sulfocatechol; 3-Hydroxypimeloyl-CoA; 3-Oxopimeloyl-CoA; 6-Carboxyhex-2-enoyl-CoA; 6-Hydroxycyclohex-1-ene-1-carbonyl-CoA; Cyclohexa-2,5-diene-1-carbonyl-CoA; Cyclohexa-1,4-diene-1-carbonyl-CoA; Cyclohex-1-ene-1-carbonyl-CoA; 2-Hydroxycyclohexane-1-carbonyl-CoA; 2-Oxocyclohexane-1-carbonyl-CoA; 6-Oxocyclohex-1-ene-1-carbonyl-CoA; Cyclohexane-1-carboxylate; Cyclohexane-1-carbonyl-CoA; 5-Carboxy-2-pentenoyl-CoA; (S)-5-Oxo-2,5-dihydrofuran-2-acetate; 3,4-Didehydroadipyl-CoA; 3,4-Didehydroadipyl-CoA semialdehyde; 2,3-Epoxy-2,3-dihydrobenzoyl-CoA; 2,6-Dihydroxybenzoate; cis-4-Hydroxycyclohexane-1-carboxylate; 4-Oxocyclohex-2-ene-1-carboxylate; 4-Oxocyclohex-2,5-dienecarboxylate

[Related pathways]
Glycolysis / Gluconeogenesis; Citrate cycle (TCA cycle); Tyrosine metabolism; Phenylalanine metabolism; Chlorocyclohexane and chlorobenzene degradation; Aminobenzoate degradation; Folate biosynthesis
